# Ciclev10032039m.g targets (part 3 of 4)

Organism: Citrus clementina
Source: PlantRegMap
Method: promoter scan with the factor's binding motif, no further support

Genes with the motif in their promoter, continued:
Ciclev10017619m.g, Ciclev10015137m.g, Ciclev10017541m.g, Ciclev10021564m.g, Ciclev10024871m.g, Ciclev10010263m.g, Ciclev10021457m.g, Ciclev10029642m.g, Ciclev10016842m.g, Ciclev10032673m.g, Ciclev10014857m.g, Ciclev10017537m.g, Ciclev10009548m.g, Ciclev10032343m.g, Ciclev10024870m.g, Ciclev10017410m.g, Ciclev10020067m.g, Ciclev10015767m.g, Ciclev10017084m.g, Ciclev10020692m.g, Ciclev10024016m.g, Ciclev10005198m.g, Ciclev10027445m.g, Ciclev10008923m.g, Ciclev10030461m.g,
Ciclev10020225m.g, Ciclev10026360m.g, Ciclev10019326m.g, Ciclev10026975m.g, Ciclev10015304m.g, Ciclev10007804m.g, Ciclev10012994m.g, Ciclev10030456m.g, Ciclev10006921m.g, Ciclev10020935m.g, Ciclev10031770m.g, Ciclev10016071m.g, Ciclev10019014m.g, Ciclev10008490m.g, Ciclev10010459m.g, Ciclev10017752m.g, Ciclev10024586m.g, Ciclev10009657m.g, Ciclev10028755m.g, Ciclev10003057m.g, Ciclev10016922m.g, Ciclev10012434m.g, Ciclev10024571m.g, Ciclev10031516m.g, Ciclev10009168m.g,
Ciclev10009283m.g, Ciclev10004298m.g, Ciclev10007189m.g, Ciclev10019596m.g, Ciclev10021820m.g, Ciclev10026831m.g, Ciclev10020990m.g, Ciclev10012725m.g, Ciclev10013380m.g, Ciclev10010955m.g, Ciclev10029635m.g, Ciclev10022030m.g, Ciclev10020818m.g, Ciclev10006854m.g, Ciclev10010012m.g, Ciclev10032572m.g, Ciclev10032694m.g, Ciclev10012140m.g, Ciclev10033822m.g, Ciclev10012486m.g, Ciclev10020755m.g, Ciclev10030134m.g, Ciclev10022660m.g, Ciclev10011055m.g, Ciclev10012305m.g,
Ciclev10008150m.g, Ciclev10024268m.g, Ciclev10018082m.g, Ciclev10013952m.g, Ciclev10009510m.g, Ciclev10015447m.g, Ciclev10009323m.g, Ciclev10030778m.g, Ciclev10027839m.g, Ciclev10030632m.g, Ciclev10007273m.g, Ciclev10029747m.g, Ciclev10013566m.g, Ciclev10007959m.g, Ciclev10027194m.g, Ciclev10016868m.g, Ciclev10007172m.g, Ciclev10004670m.g, Ciclev10012548m.g, Ciclev10001178m.g, Ciclev10022809m.g, Ciclev10021988m.g, Ciclev10004742m.g, Ciclev10015036m.g, Ciclev10033592m.g,
Ciclev10001581m.g, Ciclev10023098m.g, Ciclev10005789m.g, Ciclev10024036m.g, Ciclev10028709m.g, Ciclev10002471m.g, Ciclev10031785m.g, Ciclev10029072m.g, Ciclev10015497m.g, Ciclev10027681m.g, Ciclev10011010m.g, Ciclev10014100m.g, Ciclev10008354m.g, Ciclev10005793m.g, Ciclev10002904m.g, Ciclev10031170m.g, Ciclev10015773m.g, Ciclev10031867m.g, Ciclev10017892m.g, Ciclev10029552m.g, Ciclev10026059m.g, Ciclev10022206m.g, Ciclev10021159m.g, Ciclev10032126m.g, Ciclev10032739m.g,
Ciclev10028898m.g, Ciclev10030661m.g, Ciclev10014023m.g, Ciclev10030123m.g, Ciclev10023927m.g, Ciclev10021880m.g, Ciclev10023620m.g, Ciclev10017893m.g, Ciclev10013358m.g, Ciclev10015974m.g, Ciclev10003585m.g, Ciclev10018480m.g, Ciclev10026489m.g, Ciclev10020663m.g, Ciclev10023693m.g, Ciclev10026334m.g, Ciclev10022248m.g, Ciclev10029768m.g, Ciclev10009892m.g, Ciclev10027747m.g, Ciclev10003877m.g, Ciclev10012154m.g, Ciclev10018997m.g, Ciclev10010641m.g, Ciclev10005278m.g,
Ciclev10012093m.g, Ciclev10023268m.g, Ciclev10015789m.g, Ciclev10004249m.g, Ciclev10026555m.g, Ciclev10002731m.g, Ciclev10004407m.g, Ciclev10019609m.g, Ciclev10025152m.g, Ciclev10033470m.g, Ciclev10020085m.g, Ciclev10010629m.g, Ciclev10006527m.g, Ciclev10022996m.g, Ciclev10011471m.g, Ciclev10027480m.g, Ciclev10024227m.g, Ciclev10000623m.g, Ciclev10010268m.g, Ciclev10005724m.g, Ciclev10033431m.g, Ciclev10023156m.g, Ciclev10014789m.g, Ciclev10000344m.g, Ciclev10019614m.g,
Ciclev10004633m.g, Ciclev10004689m.g, Ciclev10014977m.g, Ciclev10022315m.g, Ciclev10026239m.g, Ciclev10007828m.g, Ciclev10031748m.g, Ciclev10007561m.g, Ciclev10013359m.g, Ciclev10020455m.g, Ciclev10004959m.g, Ciclev10023035m.g, Ciclev10007178m.g, Ciclev10027670m.g, Ciclev10010299m.g, Ciclev10026250m.g, Ciclev10020263m.g, Ciclev10030972m.g, Ciclev10003246m.g, Ciclev10023546m.g, Ciclev10006989m.g, Ciclev10031412m.g, Ciclev10030229m.g, Ciclev10000541m.g, Ciclev10029752m.g,
Ciclev10017372m.g, Ciclev10000262m.g, Ciclev10005017m.g, Ciclev10011673m.g, Ciclev10022440m.g, Ciclev10009431m.g, Ciclev10020646m.g, Ciclev10031991m.g, Ciclev10032209m.g, Ciclev10022774m.g, Ciclev10023790m.g, Ciclev10007073m.g, Ciclev10024495m.g, Ciclev10008809m.g, Ciclev10007801m.g, Ciclev10026611m.g, Ciclev10031203m.g, Ciclev10033818m.g, Ciclev10012584m.g, Ciclev10005690m.g, Ciclev10010543m.g, Ciclev10004729m.g, Ciclev10002669m.g, Ciclev10010134m.g, Ciclev10012817m.g,
Ciclev10009585m.g, Ciclev10010598m.g, Ciclev10018701m.g, Ciclev10032498m.g, Ciclev10010891m.g, Ciclev10027633m.g, Ciclev10003486m.g, Ciclev10000855m.g, Ciclev10032655m.g, Ciclev10026724m.g, Ciclev10008685m.g, Ciclev10023066m.g, Ciclev10011771m.g, Ciclev10024618m.g, Ciclev10032309m.g, Ciclev10006706m.g, Ciclev10020694m.g, Ciclev10020739m.g, Ciclev10020949m.g, Ciclev10019075m.g, Ciclev10013628m.g, Ciclev10018923m.g, Ciclev10008096m.g, Ciclev10010833m.g, Ciclev10033221m.g,
Ciclev10020718m.g, Ciclev10016175m.g, Ciclev10018593m.g, Ciclev10017780m.g, Ciclev10028103m.g, Ciclev10009489m.g, Ciclev10020270m.g, Ciclev10003241m.g, Ciclev10015827m.g, Ciclev10015515m.g, Ciclev10014795m.g, Ciclev10016456m.g, Ciclev10004234m.g, Ciclev10022824m.g, Ciclev10030791m.g, Ciclev10031395m.g, Ciclev10019935m.g, Ciclev10019564m.g, Ciclev10011368m.g, Ciclev10018961m.g, Ciclev10028234m.g, Ciclev10027475m.g, Ciclev10032994m.g, Ciclev10015028m.g, Ciclev10021713m.g,
Ciclev10025481m.g, Ciclev10007119m.g, Ciclev10006849m.g, Ciclev10023281m.g, Ciclev10032473m.g, Ciclev10026090m.g, Ciclev10018479m.g, Ciclev10013519m.g, Ciclev10002991m.g, Ciclev10024510m.g, Ciclev10032689m.g, Ciclev10004592m.g, Ciclev10031874m.g, Ciclev10015069m.g, Ciclev10016041m.g, Ciclev10008480m.g, Ciclev10001058m.g, Ciclev10011945m.g, Ciclev10011261m.g, Ciclev10001605m.g, Ciclev10011194m.g, Ciclev10019852m.g, Ciclev10002132m.g, Ciclev10015080m.g, Ciclev10002687m.g,
Ciclev10026251m.g, Ciclev10033415m.g, Ciclev10008863m.g, Ciclev10017546m.g, Ciclev10002011m.g, Ciclev10000082m.g, Ciclev10014203m.g, Ciclev10016694m.g, Ciclev10025838m.g, Ciclev10015045m.g, Ciclev10006402m.g, Ciclev10033392m.g, Ciclev10016101m.g, Ciclev10024818m.g, Ciclev10027239m.g, Ciclev10000653m.g, Ciclev10029901m.g, Ciclev10008860m.g, Ciclev10004669m.g, Ciclev10021987m.g, Ciclev10018538m.g, Ciclev10031952m.g, Ciclev10027479m.g, Ciclev10021861m.g, Ciclev10012959m.g,
Ciclev10004048m.g, Ciclev10017367m.g, Ciclev10019844m.g, Ciclev10020922m.g, Ciclev10018792m.g, Ciclev10016100m.g, Ciclev10028965m.g, Ciclev10028903m.g, Ciclev10028164m.g, Ciclev10018834m.g, Ciclev10011764m.g, Ciclev10028507m.g, Ciclev10025596m.g, Ciclev10011709m.g, Ciclev10013731m.g, Ciclev10031756m.g, Ciclev10028887m.g, Ciclev10014683m.g, Ciclev10026404m.g, Ciclev10025548m.g, Ciclev10004678m.g, Ciclev10023383m.g, Ciclev10006017m.g, Ciclev10022783m.g, Ciclev10028424m.g,
Ciclev10020582m.g, Ciclev10017754m.g, Ciclev10012473m.g, Ciclev10024605m.g, Ciclev10002365m.g, Ciclev10001212m.g, Ciclev10013473m.g, Ciclev10022105m.g, Ciclev10016755m.g, Ciclev10029911m.g, Ciclev10029235m.g, Ciclev10019196m.g, Ciclev10025338m.g, Ciclev10020988m.g, Ciclev10022755m.g, Ciclev10018933m.g, Ciclev10018085m.g, Ciclev10014365m.g, Ciclev10028050m.g, Ciclev10032496m.g, Ciclev10023058m.g, Ciclev10013782m.g, Ciclev10012358m.g, Ciclev10009355m.g, Ciclev10019362m.g,
Ciclev10019392m.g, Ciclev10003401m.g, Ciclev10031129m.g, Ciclev10018861m.g, Ciclev10015432m.g, Ciclev10017632m.g, Ciclev10026837m.g, Ciclev10013692m.g, Ciclev10006673m.g, Ciclev10033185m.g, Ciclev10032558m.g, Ciclev10028647m.g, Ciclev10027341m.g, Ciclev10014474m.g, Ciclev10015103m.g, Ciclev10022652m.g, Ciclev10002912m.g, Ciclev10008815m.g, Ciclev10000337m.g, Ciclev10000010m.g, Ciclev10012457m.g, Ciclev10002108m.g, Ciclev10005216m.g, Ciclev10029666m.g, Ciclev10007127m.g,
Ciclev10007946m.g, Ciclev10025717m.g, Ciclev10010518m.g, Ciclev10025839m.g, Ciclev10017599m.g, Ciclev10023211m.g, Ciclev10006078m.g, Ciclev10006940m.g, Ciclev10019118m.g, Ciclev10016941m.g, Ciclev10032165m.g, Ciclev10003690m.g, Ciclev10028052m.g, Ciclev10026355m.g, Ciclev10009897m.g, Ciclev10011367m.g, Ciclev10029689m.g, Ciclev10006691m.g, Ciclev10028698m.g, Ciclev10008732m.g, Ciclev10017195m.g, Ciclev10026061m.g, Ciclev10028203m.g, Ciclev10023289m.g, Ciclev10004539m.g,
Ciclev10013514m.g, Ciclev10000558m.g, Ciclev10027395m.g, Ciclev10018523m.g, Ciclev10007444m.g, Ciclev10025535m.g, Ciclev10021043m.g, Ciclev10031746m.g, Ciclev10022988m.g, Ciclev10027763m.g, Ciclev10001160m.g, Ciclev10018739m.g, Ciclev10018252m.g, Ciclev10027700m.g, Ciclev10000005m.g, Ciclev10000408m.g, Ciclev10019148m.g, Ciclev10007029m.g, Ciclev10007829m.g, Ciclev10018551m.g, Ciclev10021410m.g, Ciclev10019413m.g, Ciclev10008048m.g, Ciclev10006955m.g, Ciclev10030293m.g,
Ciclev10031463m.g, Ciclev10018483m.g, Ciclev10016789m.g, Ciclev10021532m.g, Ciclev10024062m.g, Ciclev10012698m.g, Ciclev10033030m.g, Ciclev10022544m.g, Ciclev10033286m.g, Ciclev10028631m.g, Ciclev10033658m.g, Ciclev10010916m.g, Ciclev10002461m.g, Ciclev10030378m.g, Ciclev10033003m.g, Ciclev10026292m.g, Ciclev10029855m.g, Ciclev10004153m.g, Ciclev10014373m.g, Ciclev10029419m.g, Ciclev10005548m.g, Ciclev10013625m.g, Ciclev10027719m.g, Ciclev10024929m.g, Ciclev10033273m.g,
Ciclev10008365m.g, Ciclev10000302m.g, Ciclev10023783m.g, Ciclev10028433m.g, Ciclev10017809m.g, Ciclev10020161m.g, Ciclev10028148m.g, Ciclev10025910m.g, Ciclev10011861m.g, Ciclev10027014m.g, Ciclev10022669m.g, Ciclev10027058m.g, Ciclev10023907m.g, Ciclev10027410m.g, Ciclev10017543m.g, Ciclev10016998m.g, Ciclev10005530m.g, Ciclev10000311m.g, Ciclev10031884m.g, Ciclev10002493m.g, Ciclev10017910m.g, Ciclev10003424m.g, Ciclev10013184m.g, Ciclev10004094m.g, Ciclev10021116m.g,
Ciclev10027188m.g, Ciclev10028293m.g, Ciclev10029416m.g, Ciclev10018243m.g, Ciclev10011545m.g, Ciclev10003981m.g, Ciclev10030666m.g, Ciclev10022394m.g, Ciclev10006698m.g, Ciclev10019128m.g, Ciclev10018350m.g, Ciclev10015096m.g, Ciclev10000428m.g, Ciclev10031163m.g, Ciclev10028863m.g, Ciclev10030958m.g, Ciclev10004498m.g, Ciclev10028762m.g, Ciclev10019359m.g, Ciclev10016481m.g, Ciclev10002069m.g, Ciclev10014112m.g, Ciclev10011653m.g, Ciclev10004255m.g, Ciclev10019340m.g,
Ciclev10018297m.g, Ciclev10010289m.g, Ciclev10019793m.g, Ciclev10016962m.g, Ciclev10004423m.g, Ciclev10028382m.g, Ciclev10003847m.g, Ciclev10019291m.g, Ciclev10033370m.g, Ciclev10020038m.g, Ciclev10013374m.g, Ciclev10023117m.g, Ciclev10015886m.g, Ciclev10007965m.g, Ciclev10024480m.g, Ciclev10002154m.g, Ciclev10007368m.g, Ciclev10031605m.g, Ciclev10022027m.g, Ciclev10024801m.g, Ciclev10032069m.g, Ciclev10011917m.g, Ciclev10010456m.g, Ciclev10003151m.g, Ciclev10008935m.g,
Ciclev10024316m.g, Ciclev10015441m.g, Ciclev10009010m.g, Ciclev10028852m.g, Ciclev10016270m.g, Ciclev10006736m.g, Ciclev10014058m.g, Ciclev10028947m.g, Ciclev10018904m.g, Ciclev10013077m.g, Ciclev10009838m.g, Ciclev10021606m.g, Ciclev10002197m.g, Ciclev10010422m.g, Ciclev10019581m.g, Ciclev10022530m.g, Ciclev10005901m.g, Ciclev10009862m.g, Ciclev10032226m.g, Ciclev10026869m.g, Ciclev10001413m.g, Ciclev10001719m.g, Ciclev10024637m.g, Ciclev10021599m.g, Ciclev10019037m.g,
Ciclev10022174m.g, Ciclev10025375m.g, Ciclev10021775m.g, Ciclev10000417m.g, Ciclev10025043m.g, Ciclev10024683m.g, Ciclev10025731m.g, Ciclev10011836m.g, Ciclev10005026m.g, Ciclev10018922m.g, Ciclev10004543m.g, Ciclev10012137m.g, Ciclev10018750m.g, Ciclev10014042m.g, Ciclev10027270m.g, Ciclev10004037m.g, Ciclev10027117m.g, Ciclev10033434m.g, Ciclev10003319m.g, Ciclev10004216m.g, Ciclev10027246m.g, Ciclev10027269m.g, Ciclev10011504m.g, Ciclev10000783m.g, Ciclev10005700m.g,
Ciclev10009308m.g, Ciclev10021039m.g, Ciclev10023867m.g, Ciclev10028304m.g, Ciclev10008192m.g, Ciclev10008915m.g, Ciclev10014827m.g, Ciclev10025122m.g, Ciclev10031128m.g, Ciclev10020086m.g, Ciclev10013995m.g, Ciclev10004299m.g, Ciclev10026558m.g, Ciclev10033580m.g, Ciclev10012675m.g, Ciclev10020830m.g, Ciclev10000203m.g, Ciclev10005922m.g, Ciclev10030723m.g, Ciclev10010734m.g, Ciclev10024217m.g, Ciclev10021888m.g, Ciclev10013333m.g, Ciclev10014919m.g, Ciclev10011296m.g,
Ciclev10002351m.g, Ciclev10009087m.g, Ciclev10004124m.g, Ciclev10030277m.g, Ciclev10007366m.g, Ciclev10019423m.g, Ciclev10015859m.g, Ciclev10032507m.g, Ciclev10014231m.g, Ciclev10024851m.g, Ciclev10016329m.g, Ciclev10003432m.g, Ciclev10021662m.g, Ciclev10002838m.g, Ciclev10033623m.g, Ciclev10014812m.g, Ciclev10016768m.g, Ciclev10031484m.g, Ciclev10010953m.g, Ciclev10023598m.g, Ciclev10006252m.g, Ciclev10029439m.g, Ciclev10001493m.g, Ciclev10031282m.g, Ciclev10018936m.g,
Ciclev10022679m.g, Ciclev10005421m.g, Ciclev10007188m.g, Ciclev10008149m.g, Ciclev10011702m.g, Ciclev10014294m.g, Ciclev10016997m.g, Ciclev10026961m.g, Ciclev10004142m.g, Ciclev10000603m.g, Ciclev10030936m.g, Ciclev10020442m.g, Ciclev10002584m.g, Ciclev10021105m.g, Ciclev10026879m.g, Ciclev10033496m.g, Ciclev10028448m.g, Ciclev10023763m.g, Ciclev10023971m.g, Ciclev10021652m.g, Ciclev10030360m.g, Ciclev10030836m.g, Ciclev10020919m.g, Ciclev10022366m.g, Ciclev10026988m.g,
Ciclev10031324m.g, Ciclev10013612m.g, Ciclev10019806m.g, Ciclev10000825m.g, Ciclev10010051m.g, Ciclev10001148m.g, Ciclev10009052m.g, Ciclev10018122m.g, Ciclev10010044m.g, Ciclev10020867m.g, Ciclev10016262m.g, Ciclev10010873m.g, Ciclev10013274m.g, Ciclev10009567m.g, Ciclev10033129m.g, Ciclev10024990m.g, Ciclev10014224m.g, Ciclev10018358m.g, Ciclev10004632m.g, Ciclev10000123m.g, Ciclev10021699m.g, Ciclev10011137m.g, Ciclev10015616m.g, Ciclev10014169m.g, Ciclev10011588m.g,
Ciclev10028764m.g, Ciclev10030861m.g, Ciclev10010710m.g, Ciclev10011997m.g, Ciclev10015212m.g, Ciclev10018210m.g, Ciclev10000174m.g, Ciclev10011938m.g, Ciclev10006114m.g, Ciclev10013980m.g, Ciclev10019830m.g, Ciclev10027737m.g, Ciclev10011470m.g, Ciclev10022555m.g, Ciclev10007762m.g, Ciclev10030367m.g, Ciclev10016555m.g, Ciclev10007390m.g, Ciclev10021190m.g, Ciclev10015185m.g, Ciclev10014602m.g, Ciclev10007024m.g, Ciclev10021923m.g, Ciclev10032755m.g, Ciclev10016039m.g,
Ciclev10000389m.g, Ciclev10027273m.g, Ciclev10007229m.g, Ciclev10013540m.g, Ciclev10031092m.g, Ciclev10026001m.g, Ciclev10002149m.g, Ciclev10019872m.g, Ciclev10023525m.g, Ciclev10022906m.g, Ciclev10004243m.g, Ciclev10021398m.g, Ciclev10005239m.g, Ciclev10024786m.g, Ciclev10033615m.g, Ciclev10000491m.g, Ciclev10013335m.g, Ciclev10002322m.g, Ciclev10000781m.g, Ciclev10005185m.g, Ciclev10010687m.g, Ciclev10026320m.g, Ciclev10023969m.g, Ciclev10005906m.g, Ciclev10019417m.g,
Ciclev10005147m.g, Ciclev10015211m.g, Ciclev10016269m.g, Ciclev10019884m.g, Ciclev10014092m.g, Ciclev10018270m.g, Ciclev10010570m.g, Ciclev10026947m.g, Ciclev10032800m.g, Ciclev10029798m.g, Ciclev10007849m.g, Ciclev10031594m.g, Ciclev10032960m.g, Ciclev10002573m.g, Ciclev10033927m.g, Ciclev10006223m.g, Ciclev10017594m.g, Ciclev10001100m.g, Ciclev10016881m.g, Ciclev10024050m.g, Ciclev10022448m.g, Ciclev10009836m.g, Ciclev10008229m.g, Ciclev10016169m.g, Ciclev10015989m.g,
Ciclev10004964m.g, Ciclev10010936m.g, Ciclev10021235m.g, Ciclev10016057m.g, Ciclev10007878m.g, Ciclev10021373m.g, Ciclev10025483m.g, Ciclev10033939m.g, Ciclev10019160m.g, Ciclev10001460m.g, Ciclev10006761m.g, Ciclev10002813m.g, Ciclev10018414m.g, Ciclev10031733m.g, Ciclev10019177m.g, Ciclev10030351m.g, Ciclev10005481m.g, Ciclev10031906m.g, Ciclev10003308m.g, Ciclev10033271m.g, Ciclev10006982m.g, Ciclev10026197m.g, Ciclev10006313m.g, Ciclev10030471m.g, Ciclev10022453m.g,
Ciclev10019329m.g, Ciclev10020423m.g, Ciclev10019089m.g, Ciclev10004414m.g, Ciclev10002788m.g, Ciclev10028602m.g, Ciclev10004235m.g, Ciclev10008206m.g, Ciclev10022832m.g, Ciclev10031290m.g, Ciclev10010907m.g, Ciclev10007139m.g, Ciclev10016345m.g, Ciclev10030617m.g, Ciclev10030246m.g, Ciclev10020723m.g, Ciclev10012739m.g, Ciclev10021134m.g, Ciclev10016385m.g, Ciclev10030594m.g, Ciclev10033406m.g, Ciclev10012366m.g, Ciclev10011991m.g, Ciclev10020385m.g, Ciclev10017199m.g,
Ciclev10013707m.g, Ciclev10008146m.g, Ciclev10011487m.g, Ciclev10007787m.g, Ciclev10010816m.g, Ciclev10015728m.g, Ciclev10024742m.g, Ciclev10010076m.g, Ciclev10029012m.g, Ciclev10017931m.g, Ciclev10022397m.g, Ciclev10009830m.g, Ciclev10026852m.g, Ciclev10031558m.g, Ciclev10000085m.g, Ciclev10028930m.g, Ciclev10018182m.g, Ciclev10025244m.g, Ciclev10013520m.g, Ciclev10014280m.g, Ciclev10033509m.g, Ciclev10023583m.g, Ciclev10022140m.g, Ciclev10033018m.g, Ciclev10013864m.g,
Ciclev10008661m.g, Ciclev10007749m.g, Ciclev10007422m.g, Ciclev10029930m.g, Ciclev10004509m.g, Ciclev10019811m.g, Ciclev10004000m.g, Ciclev10029537m.g, Ciclev10021645m.g, Ciclev10013945m.g, Ciclev10024240m.g, Ciclev10015468m.g, Ciclev10018225m.g, Ciclev10028099m.g, Ciclev10014391m.g, Ciclev10005341m.g, Ciclev10001979m.g, Ciclev10009906m.g, Ciclev10001262m.g, Ciclev10015335m.g, Ciclev10017461m.g, Ciclev10006575m.g, Ciclev10029316m.g, Ciclev10028595m.g, Ciclev10004039m.g,
Ciclev10032676m.g, Ciclev10004077m.g, Ciclev10023785m.g, Ciclev10025466m.g, Ciclev10032536m.g, Ciclev10032913m.g, Ciclev10001426m.g, Ciclev10032937m.g, Ciclev10016105m.g, Ciclev10027405m.g, Ciclev10011220m.g, Ciclev10004485m.g, Ciclev10022056m.g, Ciclev10028741m.g, Ciclev10001569m.g, Ciclev10011455m.g, Ciclev10032131m.g, Ciclev10014081m.g, Ciclev10001975m.g, Ciclev10008243m.g, Ciclev10002691m.g, Ciclev10028944m.g, Ciclev10025635m.g, Ciclev10006363m.g, Ciclev10019997m.g,
Ciclev10032269m.g, Ciclev10031278m.g, Ciclev10022781m.g, Ciclev10010985m.g, Ciclev10012626m.g, Ciclev10004431m.g, Ciclev10010820m.g, Ciclev10013735m.g, Ciclev10021192m.g, Ciclev10021010m.g, Ciclev10030130m.g, Ciclev10026328m.g, Ciclev10008435m.g, Ciclev10014010m.g, Ciclev10010448m.g, Ciclev10001388m.g, Ciclev10011734m.g, Ciclev10008687m.g, Ciclev10020645m.g, Ciclev10024253m.g, Ciclev10016745m.g, Ciclev10031608m.g, Ciclev10004090m.g, Ciclev10007953m.g, Ciclev10007952m.g,
Ciclev10017308m.g, Ciclev10004204m.g, Ciclev10028675m.g, Ciclev10004128m.g, Ciclev10019368m.g, Ciclev10031632m.g, Ciclev10016063m.g, Ciclev10004319m.g, Ciclev10025126m.g, Ciclev10001303m.g, Ciclev10033643m.g, Ciclev10008645m.g, Ciclev10008052m.g, Ciclev10005358m.g, Ciclev10008615m.g, Ciclev10009301m.g, Ciclev10020257m.g, Ciclev10014027m.g, Ciclev10019314m.g, Ciclev10025803m.g, Ciclev10007384m.g, Ciclev10019452m.g, Ciclev10018213m.g, Ciclev10015015m.g, Ciclev10002355m.g,
Ciclev10008054m.g, Ciclev10009612m.g, Ciclev10003541m.g, Ciclev10023239m.g, Ciclev10004067m.g, Ciclev10003517m.g, Ciclev10022208m.g, Ciclev10027876m.g, Ciclev10013480m.g, Ciclev10025759m.g, Ciclev10006474m.g, Ciclev10013937m.g, Ciclev10020119m.g, Ciclev10033172m.g, Ciclev10032406m.g, Ciclev10025091m.g, Ciclev10027226m.g, Ciclev10028211m.g, Ciclev10030535m.g, Ciclev10014884m.g, Ciclev10029520m.g, Ciclev10015698m.g, Ciclev10009999m.g, Ciclev10028067m.g, Ciclev10031729m.g,
Ciclev10010479m.g, Ciclev10017686m.g, Ciclev10027775m.g, Ciclev10013971m.g, Ciclev10005186m.g, Ciclev10016037m.g, Ciclev10018939m.g, Ciclev10025206m.g, Ciclev10008397m.g, Ciclev10000241m.g, Ciclev10005417m.g, Ciclev10007098m.g, Ciclev10030162m.g, Ciclev10010325m.g, Ciclev10028145m.g, Ciclev10025426m.g, Ciclev10031162m.g, Ciclev10003538m.g, Ciclev10021298m.g, Ciclev10000459m.g, Ciclev10015532m.g, Ciclev10028070m.g, Ciclev10026505m.g, Ciclev10008357m.g, Ciclev10017272m.g,
Ciclev10023107m.g, Ciclev10019917m.g, Ciclev10008951m.g, Ciclev10001862m.g, Ciclev10002979m.g, Ciclev10006583m.g, Ciclev10011376m.g, Ciclev10033720m.g, Ciclev10030240m.g, Ciclev10005032m.g, Ciclev10017980m.g, Ciclev10032657m.g, Ciclev10017573m.g, Ciclev10018016m.g, Ciclev10013978m.g, Ciclev10005795m.g, Ciclev10014662m.g, Ciclev10027601m.g, Ciclev10016474m.g, Ciclev10029997m.g, Ciclev10005291m.g, Ciclev10029017m.g, Ciclev10008965m.g, Ciclev10007873m.g, Ciclev10012426m.g,
Ciclev10023573m.g, Ciclev10028648m.g, Ciclev10027234m.g, Ciclev10007858m.g, Ciclev10028986m.g, Ciclev10009734m.g, Ciclev10017419m.g, Ciclev10007536m.g, Ciclev10025364m.g, Ciclev10010602m.g, Ciclev10019033m.g, Ciclev10024573m.g, Ciclev10013382m.g, Ciclev10011425m.g, Ciclev10031244m.g, Ciclev10002714m.g, Ciclev10020608m.g, Ciclev10025723m.g, Ciclev10016618m.g, Ciclev10031291m.g, Ciclev10017371m.g, Ciclev10020164m.g, Ciclev10020147m.g, Ciclev10011843m.g, Ciclev10026675m.g,
Ciclev10001720m.g, Ciclev10012715m.g, Ciclev10013815m.g, Ciclev10029511m.g, Ciclev10006951m.g, Ciclev10022193m.g, Ciclev10033417m.g, Ciclev10020284m.g, Ciclev10022025m.g, Ciclev10026874m.g, Ciclev10033254m.g, Ciclev10031671m.g, Ciclev10004734m.g, Ciclev10026986m.g, Ciclev10007798m.g, Ciclev10023222m.g, Ciclev10029202m.g, Ciclev10005080m.g, Ciclev10020829m.g, Ciclev10011721m.g, Ciclev10027883m.g, Ciclev10033441m.g, Ciclev10011242m.g, Ciclev10029248m.g, Ciclev10003475m.g,
Ciclev10001617m.g, Ciclev10019699m.g, Ciclev10002927m.g, Ciclev10025045m.g, Ciclev10033467m.g, Ciclev10029088m.g, Ciclev10018617m.g, Ciclev10005736m.g, Ciclev10013437m.g, Ciclev10021646m.g, Ciclev10005772m.g, Ciclev10017620m.g, Ciclev10002311m.g, Ciclev10015299m.g, Ciclev10030091m.g, Ciclev10033382m.g, Ciclev10008349m.g, Ciclev10004008m.g, Ciclev10004189m.g, Ciclev10030868m.g, Ciclev10006686m.g, Ciclev10018090m.g, Ciclev10000632m.g, Ciclev10020125m.g, Ciclev10029509m.g,
Ciclev10032639m.g, Ciclev10028007m.g, Ciclev10003900m.g, Ciclev10007954m.g, Ciclev10020750m.g, Ciclev10030947m.g, Ciclev10002113m.g, Ciclev10022495m.g, Ciclev10019836m.g, Ciclev10024108m.g, Ciclev10012754m.g, Ciclev10015378m.g, Ciclev10020428m.g, Ciclev10010970m.g, Ciclev10016738m.g, Ciclev10011437m.g, Ciclev10011230m.g, Ciclev10024751m.g, Ciclev10015968m.g, Ciclev10029740m.g, Ciclev10006606m.g, Ciclev10032357m.g, Ciclev10000984m.g, Ciclev10025197m.g, Ciclev10000036m.g,
Ciclev10006400m.g, Ciclev10011405m.g, Ciclev10019132m.g, Ciclev10007327m.g, Ciclev10005033m.g, Ciclev10023260m.g, Ciclev10003959m.g, Ciclev10028571m.g, Ciclev10002625m.g, Ciclev10014151m.g, Ciclev10017866m.g, Ciclev10023943m.g, Ciclev10012852m.g, Ciclev10030234m.g, Ciclev10013953m.g, Ciclev10020312m.g, Ciclev10031619m.g, Ciclev10014794m.g, Ciclev10017992m.g, Ciclev10015936m.g, Ciclev10008928m.g, Ciclev10033236m.g, Ciclev10032026m.g, Ciclev10024234m.g, Ciclev10005306m.g,
Ciclev10030066m.g, Ciclev10031384m.g, Ciclev10008509m.g, Ciclev10008309m.g, Ciclev10022153m.g, Ciclev10007458m.g, Ciclev10000931m.g, Ciclev10018719m.g, Ciclev10024951m.g, Ciclev10007483m.g, Ciclev10030842m.g, Ciclev10023930m.g, Ciclev10007367m.g, Ciclev10015026m.g, Ciclev10021138m.g, Ciclev10028591m.g, Ciclev10029483m.g, Ciclev10026205m.g, Ciclev10006151m.g, Ciclev10016200m.g, Ciclev10026130m.g, Ciclev10012931m.g, Ciclev10026849m.g, Ciclev10012732m.g, Ciclev10006458m.g,
Ciclev10023426m.g, Ciclev10033800m.g, Ciclev10003200m.g, Ciclev10015448m.g, Ciclev10030215m.g, Ciclev10012286m.g, Ciclev10012222m.g, Ciclev10010857m.g, Ciclev10025589m.g, Ciclev10027153m.g, Ciclev10000141m.g, Ciclev10018590m.g, Ciclev10031622m.g, Ciclev10029251m.g, Ciclev10000021m.g, Ciclev10011996m.g, Ciclev10017085m.g, Ciclev10021868m.g, Ciclev10029741m.g, Ciclev10001288m.g, Ciclev10012250m.g, Ciclev10002438m.g, Ciclev10015826m.g, Ciclev10012623m.g, Ciclev10011063m.g,
Ciclev10009088m.g, Ciclev10016499m.g, Ciclev10015898m.g, Ciclev10031714m.g, Ciclev10006772m.g, Ciclev10019183m.g, Ciclev10032771m.g, Ciclev10027515m.g, Ciclev10027358m.g, Ciclev10001832m.g, Ciclev10017763m.g, Ciclev10011169m.g, Ciclev10006387m.g, Ciclev10027685m.g, Ciclev10014955m.g, Ciclev10000976m.g, Ciclev10001602m.g, Ciclev10030125m.g, Ciclev10005849m.g, Ciclev10025194m.g, Ciclev10027893m.g, Ciclev10014676m.g, Ciclev10024739m.g, Ciclev10010884m.g, Ciclev10010752m.g,
Ciclev10000715m.g, Ciclev10004300m.g, Ciclev10007609m.g, Ciclev10009104m.g, Ciclev10028267m.g, Ciclev10030232m.g, Ciclev10027922m.g, Ciclev10010701m.g, Ciclev10024723m.g, Ciclev10019814m.g, Ciclev10033021m.g, Ciclev10013230m.g, Ciclev10031833m.g, Ciclev10003675m.g, Ciclev10007455m.g, Ciclev10028475m.g, Ciclev10018915m.g, Ciclev10026566m.g, Ciclev10024670m.g, Ciclev10028298m.g, Ciclev10019800m.g, Ciclev10003643m.g, Ciclev10000461m.g, Ciclev10033697m.g, Ciclev10011117m.g,
Ciclev10004535m.g, Ciclev10033115m.g, Ciclev10012636m.g, Ciclev10009756m.g, Ciclev10004269m.g, Ciclev10014035m.g, Ciclev10019925m.g, Ciclev10002106m.g, Ciclev10013488m.g, Ciclev10033831m.g, Ciclev10024889m.g, Ciclev10027128m.g, Ciclev10027768m.g, Ciclev10001968m.g, Ciclev10027440m.g, Ciclev10022940m.g, Ciclev10021994m.g, Ciclev10005671m.g, Ciclev10009344m.g, Ciclev10006723m.g, Ciclev10025353m.g, Ciclev10002409m.g, Ciclev10032671m.g, Ciclev10010946m.g, Ciclev10013271m.g,
Ciclev10025451m.g, Ciclev10021507m.g, Ciclev10007191m.g, Ciclev10028418m.g, Ciclev10024580m.g, Ciclev10000221m.g, Ciclev10024795m.g, Ciclev10003360m.g, Ciclev10004575m.g, Ciclev10018473m.g, Ciclev10011724m.g, Ciclev10023915m.g, Ciclev10008796m.g, Ciclev10007111m.g, Ciclev10019226m.g, Ciclev10015663m.g, Ciclev10006355m.g, Ciclev10025985m.g, Ciclev10024334m.g, Ciclev10016229m.g, Ciclev10023335m.g, Ciclev10010580m.g, Ciclev10028240m.g, Ciclev10029656m.g, Ciclev10007697m.g,
Ciclev10005012m.g, Ciclev10033774m.g, Ciclev10014638m.g, Ciclev10003257m.g, Ciclev10024803m.g, Ciclev10007886m.g, Ciclev10006360m.g, Ciclev10002600m.g, Ciclev10008109m.g, Ciclev10030333m.g, Ciclev10021050m.g, Ciclev10008448m.g, Ciclev10009281m.g, Ciclev10022113m.g, Ciclev10017234m.g, Ciclev10010841m.g, Ciclev10017601m.g, Ciclev10032698m.g, Ciclev10010046m.g, Ciclev10019546m.g, Ciclev10016822m.g, Ciclev10006613m.g, Ciclev10024146m.g, Ciclev10010284m.g, Ciclev10032968m.g,
Ciclev10002906m.g, Ciclev10022090m.g, Ciclev10012121m.g, Ciclev10029805m.g, Ciclev10027964m.g, Ciclev10009623m.g, Ciclev10003455m.g, Ciclev10019874m.g, Ciclev10004970m.g, Ciclev10026893m.g, Ciclev10018545m.g, Ciclev10021860m.g, Ciclev10023101m.g, Ciclev10023274m.g, Ciclev10003277m.g, Ciclev10011732m.g, Ciclev10006764m.g, Ciclev10012153m.g, Ciclev10019457m.g, Ciclev10026771m.g, Ciclev10006904m.g, Ciclev10010470m.g, Ciclev10023906m.g, Ciclev10009946m.g, Ciclev10009401m.g,
Ciclev10000554m.g, Ciclev10028578m.g, Ciclev10027022m.g, Ciclev10027444m.g, Ciclev10001297m.g, Ciclev10013238m.g, Ciclev10007964m.g, Ciclev10000716m.g, Ciclev10019337m.g, Ciclev10027696m.g, Ciclev10011355m.g, Ciclev10018172m.g, Ciclev10022124m.g, Ciclev10009507m.g, Ciclev10025640m.g, Ciclev10010072m.g, Ciclev10014776m.g, Ciclev10000228m.g, Ciclev10013931m.g, Ciclev10003621m.g, Ciclev10004191m.g, Ciclev10031339m.g, Ciclev10018071m.g, Ciclev10027544m.g, Ciclev10025312m.g,
Ciclev10025741m.g, Ciclev10033562m.g, Ciclev10006784m.g, Ciclev10030634m.g, Ciclev10023737m.g, Ciclev10007377m.g, Ciclev10000481m.g, Ciclev10004338m.g, Ciclev10002342m.g, Ciclev10006464m.g, Ciclev10018488m.g, Ciclev10000614m.g, Ciclev10028721m.g, Ciclev10003180m.g, Ciclev10019863m.g, Ciclev10008766m.g, Ciclev10001505m.g, Ciclev10005992m.g, Ciclev10018148m.g, Ciclev10019856m.g, Ciclev10002759m.g, Ciclev10017536m.g, Ciclev10021677m.g, Ciclev10002893m.g, Ciclev10007595m.g,
Ciclev10004453m.g, Ciclev10026748m.g, Ciclev10021969m.g, Ciclev10015308m.g, Ciclev10014963m.g, Ciclev10000126m.g, Ciclev10012288m.g, Ciclev10000794m.g, Ciclev10009053m.g, Ciclev10018260m.g, Ciclev10007266m.g, Ciclev10007840m.g, Ciclev10019476m.g, Ciclev10030649m.g, Ciclev10020809m.g, Ciclev10008984m.g, Ciclev10024939m.g, Ciclev10025521m.g, Ciclev10026685m.g, Ciclev10025452m.g, Ciclev10023014m.g, Ciclev10008015m.g, Ciclev10000853m.g, Ciclev10009189m.g, Ciclev10003442m.g,
Ciclev10031020m.g, Ciclev10015393m.g, Ciclev10033989m.g, Ciclev10023441m.g, Ciclev10025241m.g, Ciclev10011473m.g, Ciclev10015618m.g, Ciclev10000845m.g, Ciclev10016020m.g, Ciclev10005535m.g, Ciclev10026671m.g, Ciclev10022295m.g, Ciclev10015684m.g, Ciclev10013090m.g, Ciclev10007257m.g, Ciclev10003660m.g, Ciclev10020410m.g, Ciclev10011098m.g, Ciclev10002035m.g, Ciclev10003833m.g, Ciclev10031225m.g, Ciclev10002396m.g, Ciclev10032182m.g, Ciclev10032893m.g, Ciclev10010125m.g,
Ciclev10003935m.g, Ciclev10010815m.g, Ciclev10003275m.g, Ciclev10005737m.g, Ciclev10027580m.g, Ciclev10021376m.g, Ciclev10031891m.g, Ciclev10001604m.g, Ciclev10029784m.g, Ciclev10001032m.g, Ciclev10028054m.g, Ciclev10009861m.g, Ciclev10011726m.g, Ciclev10024195m.g, Ciclev10010436m.g, Ciclev10032228m.g, Ciclev10001615m.g, Ciclev10009082m.g, Ciclev10021682m.g, Ciclev10022220m.g, Ciclev10031021m.g, Ciclev10016966m.g, Ciclev10016218m.g, Ciclev10016330m.g, Ciclev10011677m.g,
Ciclev10009090m.g, Ciclev10031549m.g, Ciclev10008437m.g, Ciclev10002194m.g, Ciclev10025351m.g, Ciclev10031013m.g, Ciclev10023091m.g, Ciclev10014997m.g, Ciclev10017583m.g, Ciclev10029307m.g, Ciclev10011021m.g, Ciclev10030795m.g, Ciclev10005542m.g, Ciclev10010114m.g, Ciclev10008071m.g, Ciclev10016452m.g, Ciclev10021009m.g, Ciclev10014219m.g, Ciclev10029343m.g, Ciclev10022334m.g, Ciclev10011315m.g, Ciclev10032341m.g, Ciclev10015921m.g, Ciclev10010834m.g, Ciclev10013010m.g,
Ciclev10032535m.g, Ciclev10032124m.g, Ciclev10001433m.g, Ciclev10017787m.g, Ciclev10004762m.g, Ciclev10026128m.g, Ciclev10029073m.g, Ciclev10023736m.g, Ciclev10030321m.g, Ciclev10001292m.g, Ciclev10001861m.g, Ciclev10027645m.g, Ciclev10008754m.g, Ciclev10025861m.g, Ciclev10024293m.g, Ciclev10031929m.g, Ciclev10020676m.g, Ciclev10009122m.g, Ciclev10014113m.g, Ciclev10020918m.g, Ciclev10011736m.g, Ciclev10028653m.g, Ciclev10013720m.g, Ciclev10033079m.g, Ciclev10011638m.g,
Ciclev10021939m.g, Ciclev10003912m.g, Ciclev10032232m.g, Ciclev10032765m.g, Ciclev10020400m.g, Ciclev10010951m.g, Ciclev10011144m.g, Ciclev10024392m.g, Ciclev10013760m.g, Ciclev10017517m.g, Ciclev10032686m.g, Ciclev10005403m.g, Ciclev10020375m.g, Ciclev10002350m.g, Ciclev10001250m.g, Ciclev10010077m.g, Ciclev10010869m.g, Ciclev10006390m.g, Ciclev10018643m.g, Ciclev10021162m.g, Ciclev10027420m.g, Ciclev10017282m.g, Ciclev10030885m.g, Ciclev10014125m.g, Ciclev10005631m.g,
Ciclev10017524m.g, Ciclev10020815m.g, Ciclev10012152m.g, Ciclev10033501m.g, Ciclev10009803m.g, Ciclev10011554m.g, Ciclev10017467m.g, Ciclev10009972m.g, Ciclev10000549m.g, Ciclev10024523m.g, Ciclev10029609m.g, Ciclev10010565m.g, Ciclev10008745m.g, Ciclev10031571m.g, Ciclev10033364m.g, Ciclev10022222m.g, Ciclev10019338m.g, Ciclev10022629m.g, Ciclev10021726m.g, Ciclev10028988m.g, Ciclev10025890m.g, Ciclev10013388m.g, Ciclev10030779m.g, Ciclev10015354m.g, Ciclev10014751m.g,
Ciclev10020524m.g, Ciclev10009811m.g, Ciclev10020546m.g, Ciclev10010896m.g, Ciclev10028604m.g, Ciclev10004452m.g, Ciclev10014485m.g, Ciclev10033703m.g, Ciclev10032137m.g, Ciclev10022452m.g, Ciclev10006608m.g, Ciclev10006762m.g, Ciclev10014402m.g, Ciclev10033574m.g, Ciclev10011065m.g, Ciclev10026814m.g, Ciclev10017057m.g, Ciclev10030782m.g, Ciclev10009218m.g, Ciclev10028398m.g, Ciclev10007329m.g, Ciclev10029043m.g, Ciclev10027654m.g, Ciclev10021096m.g, Ciclev10029263m.g
